Type II secretion/Type IV pili in Marisediminicola antarctica ZS314

Genome GCF_009930795.1 (Actinomycetota); 7 of 27 orthologous groups present.

- GspE, Type II secretion system/type IV pilus assembly ATPase GspE/PulE/PilB (COG2804): BHD05_RS04530 (WP_161885378.1, 554 aa)
- GspF, Type II secretion system/type IV pilus membrane platform protein GspF/PulF/PilC (COG1459): BHD05_RS04540 (WP_161885379.1, 410 aa)
- GspL, Type II secretion system/type IV pilus alignment protein GspL/PulL/PilM (COG4972): BHD05_RS04570 (WP_161885385.1, 350 aa)
- GspO, Type II secretion system/type IV prepilin peptidase GspO/PulO/PilD (COG1989): BHD05_RS04565 (WP_161885384.1, 264 aa)
- GspO, Type II secretion system/type IV prepilin peptidase GspO/PulO/PilD (COG2165): BHD05_RS04550 (WP_161885381.1, 198 aa), BHD05_RS04555 (WP_161885382.1, 209 aa), BHD05_RS07840 (WP_161887424.1, 478 aa)
- PilO, Type II secretion system/type IV pilus alignment protein PilO (COG3167): BHD05_RS04580 (WP_161885387.1, 248 aa)
- PilT, Type IV pilus retraction ATPase PilT/PilU (COG2805): BHD05_RS04535 (WP_269467588.1, 464 aa)
Not found in this genome: EpsS (COG6003), FimT (COG4970), GspC (COG3031), GspD (COG1450), GspM (COG3166), GspN (COG6001), GspS (COG6002), ComE (COG4796), PulJ (COG4795), FimV (COG3170), PilA (COG4969), PilE (COG4968), PilF (COG3063), PilJ (COG6004), PilV (COG4967), PilW (COG4966), PilX (COG4726), PilY1 (COG3419), PilX2 (COG6006), PilY2 (COG6005)
